AMP biosynthesis via de novo pathway in Hirsutella minnesotensis 3608

Class: Purine metabolism. Proteins placed by automatic annotation (unreviewed entries).

Sub-pathway: AMP from IMP
Step 1 of 2: adenylosuccinate synthase (EC 6.3.4.4). Genes: HIM_05841 (A0A0F8A552)
  IMP + L-aspartate + GTP = N(6)-(1,2-dicarboxyethyl)-AMP + GDP + phosphate + 2 H(+) [RHEA:15753]
